MapMan bin: Lipid metabolism > glycerolipid biosynthesis > phosphatidylethanolamine > mitochondrial phosphatidylserine decarboxylation pathway > membrane juxtaposition-dependent route
Species: Physcomitrium patens
Database: MapMan bin assignment (PLAZA 5.0)
Identifier: 5.2.4.3.2
Parent bin: Lipid metabolism > glycerolipid biosynthesis > phosphatidylethanolamine > mitochondrial phosphatidylserine decarboxylation pathway
Child terms with annotated genes: Lipid metabolism > glycerolipid biosynthesis > phosphatidylethanolamine > mitochondrial phosphatidylserine decarboxylation pathway > membrane juxtaposition-dependent route > MICOS complex (7)

Lipid metabolism > glycerolipid biosynthesis > phosphatidylethanolamine > mitochondrial phosphatidylserine decarboxylation pathway > membrane juxtaposition-dependent route > MICOS complex (7):
- LOC112274684 (protein DGS1, mitochondrial)
- LOC112279342 (protein DGS1, mitochondrial)
- LOC112280180 (MICOS complex subunit MIC60, mitochondrial)
- LOC112282305 (uncharacterized LOC112282305)
- LOC112283828 (MICOS complex subunit MIC10)
- LOC112293127 (MICOS complex subunit MIC10)
- Pp3c10_17510
